Organism: Oryza brachyantha
Source: PlantRegMap
Method: promoter motif matches that lie in conserved elements or pass the FunTFBS conservation filter

Targets with a functional binding site (FunTFBS) (5):
OB01G11540, OB01G34660, OB02G37350, OB07G10210, OB10G12060

Targets with a motif in a conserved element (27):
EPlOBRG00000000923, OB01G35410, OB01G37110, OB01G43150, OB01G47350, OB02G23810, OB02G24760, OB02G25120, OB02G33910, OB03G13840, OB03G42960, OB04G15400, OB04G27790, OB04G27810, OB04G32720, OB04G33150, OB04G33160, OB04G34880, OB06G17020, OB07G10420, OB07G21670, OB08G29590, OB09G15440, OB10G24570, OB10G25870,
OB12G17560, OB12G26960

Regulon: OB02G14210 targets
